Exchange and demand reactions in Maledivibacter halophilus M1
Subsystem of EMBL GEMs Maledivibacter halophilus M1, a genome-scale metabolic model of Maledivibacter halophilus M1. It holds 176 reactions.

Boundary reactions, extracellular space, both ways: D-Glucose; H2O; H+; 2 Hydroxymethyl phenol; 2-Phosphoglycolate; L-Leucine; 3'-AMP; 3'-cmp; 3-Methylbutanoic acid; 3'-UMP; 4-Aminobenzoate; 4-Hydroxybenzoate; L-Alanine; Chloride; 5-Methylthio-D-ribose; L-Arabinose; 4-Aminobutanoate; Acetoacetate; Acetaldehyde; Acetate; Choline; Phosphate; Riboflavin; Ammonium; Adenine; 2-Oxoglutarate; L-Malate; D-Alanyl-D-alanine; D-Alanine; L-Glutamine; Glycine; L-Serine; L-Threonine; L-Arginine; Allantoin; Cys-Gly; Maltose; Maltotriose; N-Acetyl-D-glucosamine(anhydrous)N-Acetylmuramic acid; D Arabinose; Fe3+; Arbutin; L-Lysine; Ornithine; L-Aspartate; Arsenite; Arsenate; Potassium; L-Proline; Beta-Alanine; Cellobiose; Methanol; Alpha Methyl D glucoside; Beta Methylglucoside; R R 2 3 Butanediol; Butyrate (n-C4:0); Benzyl alcohol; Benzoate; Calcium; 1,5-Diaminopentane; Catechol; Cellulose (n=6 repeating units); Choline sulfate; Citrate; Magnesium; Mn2+; Co2+; Zinc; Succinate; Formate; Oxalate; CO2; Cytosine; Cu2+; O2; L-Glutamate; Deoxyribose; D-Serine; D-Galacturonate; Ethanolamine; Ethanol; H2; Formaldehyde; Fe2+; Enterochelin; Fe-enterobactin; D-Fructose; Fructoselysine; L-Fucose; Fumarate; Glycerophosphoglycerol; D-Galactarate; Galactitol; D-Glucosamine; D-Gluconate; D Gluconate; D-Glucarate; D-Glucuronate; Beta-1,3/1,4-glucan (Barley, n=6, Glc beta1->3,4 Glc); Beta-1,3/1,4-glucan (Barley, n=4, Glc beta1->3,4 Glc); Glycine betaine; Glycogen; Glycerol; Guanine; Hydrogen sulfide; 3-hydroxycinnamic acid; Protoheme; L-Histidine; 4-Hydroxyphenylacetate; Hydroquinone; Hypoxanthine; Hexanoate (n-C6:0); Indole 3 acetaldehyde; L-Idonate; L-Isoleucine; Myo-Inositol; Isethionic acid; Lactose; L-Lactate; Laminaribiose; D-Mannose; Two linked disacharide pentapeptide murein units (uncrosslinked, middle of chain); Two disacharide linked murein units, pentapeptide crosslinked tetrapeptide (A2pm->D-ala) (middle of chain); Three linked disacharide pentapeptide murein units (uncrosslinked, middle of chain); Three disacharide linked murein units (pentapeptide crosslinked tetrapeptide (A2pm->D-ala) tetrapeptide corsslinked tetrapeptide (A2pm->D-ala)) (middle of chain); Two disacharide linked murein units, tetrapeptide corsslinked tetrapeptide (A2pm->D-ala) (middle of chain); Three disacharide linked murein units (tetrapeptide crosslinked tetrapeptide (A2pm->D-ala) & tetrapeptide corsslinked tetrapeptide (A2pm->D-ala)) (middle of chain); Two linked disacharide pentapeptide and tetrapeptide murein units (uncrosslinked, middle of chain); Two linked disacharide tetrapeptide murein units (uncrosslinked, middle of chain); Two linked disacharide tetrapeptide and tripeptide murein units (uncrosslinked, middle of chain); Two linked disacharide pentapeptide and tripeptide murein units (uncrosslinked, middle of chain); L-Methionine; L Methionine S oxide; L methionine R oxide; Molybdate; Undecaprenyl-diphospho-N-acetylmuramoyl-(N-acetylglucosamine)-L-ala-D-glu-meso-2,6-diaminopimeloyl-D-ala-D-ala; Undecaprenyl diphosphate; Methanesulfonate; Nitrogen; Nitrite; Nitrate; Nitric oxide; Undecaprenyl diphosphate galactose-rhamnose-mannose-abequose-acetyl; Phenylacetic acid; (R)-Pantothenate; Propionate (n-C3:0); L-Prolinylglycine; Putrescine; Pullulan (n=1200 repeat units, alpha-1,4 and alph-1,6 bounds); Pyruvate.

Boundary reactions, extracellular space, both ways: Sulfate; Urate; L-Valine; Raffinose; Spermidine; D-Ribose; Salicin; D-Sorbitol; Sulfur; Sucrose; Toluene; Trehalose; Undecaprenyl phosphate; Uracil; Xanthine; Xylan (4 backbone units, 1 glcur side chain); Xylotriose; Xylobiose.

Boundary reactions, cytosol, leaves the system: 2-Octaprenyl-6-hydroxyphenol; P-Cresol; 4-Hydroxy-benzyl alcohol; 5'-deoxyribose; Bis-molybdopterin guanine dinucleotide; 4-hydroxy-5-methyl-3(2H)-furanone; Lipoate (protein bound); Siroheme.